Biotin biosynthesis in Kangiella spongicola

Class: Cofactor biosynthesis. Proteins placed by automatic annotation (unreviewed entries).

Sub-pathway: 7,8-diaminononanoate from 8-amino-7-oxononanoate (SAM route)
Step 1 of 1: adenosylmethionine--8-amino-7-oxononanoate transaminase (EC 2.6.1.62). Genes: bioA (DL796_04815, A0A318D6N1)
  (8S)-8-amino-7-oxononanoate + S-adenosyl-L-methionine = S-adenosyl-4-methylsulfanyl-2-oxobutanoate + (7R,8S)-7,8-diammoniononanoate [RHEA:16861]

Sub-pathway: biotin from 7,8-diaminononanoate
Step 1 of 2: dethiobiotin synthase (EC 6.3.3.3). Genes: bioD (DL796_01615, A0A318D3I4)
  (7R,8S)-7,8-diammoniononanoate + CO2 + ATP = (4R,5S)-dethiobiotin + ADP + phosphate + 3 H(+) [RHEA:15805]
Step 2 of 2: biotin synthase (EC 2.8.1.6). Genes: bioB (DL796_01640, A0A318D3R9)
  (4R,5S)-dethiobiotin + (sulfur carrier)-SH + 2 reduced [2Fe-2S]-[ferredoxin] + 2 S-adenosyl-L-methionine = (sulfur carrier)-H + biotin + 2 5'-deoxyadenosine + 2 L-methionine + 2 oxidized [2Fe-2S]-[ferredoxin] [RHEA:22060]

Not placed at a step:
Member: malonyl-[acyl-carrier protein] O-methyltransferase (EC 2.1.1.197). Genes: bioC (DL796_01625, A0A318DAD2)
  malonyl-[ACP] + S-adenosyl-L-methionine = malonyl-[ACP] methyl ester + S-adenosyl-L-homocysteine [RHEA:17105]
Member: 8-amino-7-oxononanoate synthase (EC 2.3.1.47). Genes: bioF (DL796_01635, A0A318DCI9)
  6-carboxyhexanoyl-[ACP] + L-alanine + H(+) = (8S)-8-amino-7-oxononanoate + holo-[ACP] + CO2 [RHEA:42288]
Member: pimeloyl-[acyl-carrier protein] methyl ester esterase (EC 3.1.1.85). Genes: bioH (DL796_01630, A0A318D7U6)
  6-carboxyhexanoyl-[ACP] methyl ester + H2O = 6-carboxyhexanoyl-[ACP] + methanol + H(+) [RHEA:42700]
